AGORA2 Leuconostoc gelidum KCTC 3527: Reactions with no subsystem
Organism: Leuconostoc gelidum KCTC 3527
1 reaction.

1. bio1
   0.0030965 10-Formyltetrahydrofolate + 0.0030965 2-Demethylmenaquinone 8 + 0.0030965 5-Methyltetrahydrofolate + 0.0030965 acyl carrier protein + 0.025011 Peptidoglycan polymer (n subunits) + 0.0030965 Adenosylcobalamin + 0.42793 L-alanine + 0.0030965 S-Adenosyl-L-methionine + 0.2467 L-arginine + 0.20083 L-asparagine + 0.20083 L-aspartate + 40.1102 ATP + 0.0030965 calcium(2+) + 0.0030965 Chloride + 0.010648 cardiolipin (tetraoctadecanoyl, n-C18:0) + 0.010648 cardiolipin (14-methyl-hexadecanoyl, anteiso-C17) + 0.010648 cardiolipin (15-methyl-hexadecanoyl, iso-C17) + 0.0030965 CoA + 0.0030965 Co2+ + 0.084104 CTP + 0.0030965 Cu2+ + 0.076147 L-cysteine + 0.020317 dATP + 0.011729 dCTP + 0.011729 dGTP + DNA replication + 0.020317 dTTP + 0.0030965 FAD + 0.0030965 Fe2+ + 0.0030965 Fe3+ + 0.21909 L-glutamine + 0.21909 L-glutamate + 0.50987 Glycine + 0.001806 glycerol teichoic acid (n=45), linked, unsubstituted + 0.001806 glycerol teichoic acid (n=45), linked, D-ala substituted + 0.001806 glycerol teichoic acid (n=45), linked, glucose substituted + 0.0030965 Reduced glutathione + 0.13541 GTP + 35.5403 H2O + 0.079264 L-histidine + 0.2418 L-isoleucine + 0.0030965 potassium + 0.37539 L-leucine + 0.28544 L-lysine + 0.1278 L-methionine + 0.0030965 magnesium + 0.0030965 Mn2+ + 0.0030965 Menaquinone 8 + 0.0030965 NAD+ + 0.0030965 NADP+ + 0.010648 phosphatidylethanolamine (dioctadecanoyl, n-C18:0) + 0.010648 Phosphatidylethanolamine (14-methyl-hexadecanoyl, anteiso-C17) + 0.010648 Phosphatidylethanolamine (15-methyl-hexadecanoyl, iso-C17) + 0.010648 Phosphatidylglycerol (dioctadecanoyl, n-C18:0) + 0.010648 Phosphatidylglycerol (14-methyl-hexadecanoyl, anteiso-C17) + 0.010648 Phosphatidylglycerol (15-methyl-hexadecanoyl, iso-C17) + 0.15452 L-phenylalanine + 0.0030965 Protoheme + 0.18435 L-proline + Protein biosynthesis + 0.0030965 Putrescine + 0.0030965 Pyridoxal 5-phosphate + 0.0030965 Ubiquinone-8 + 0.0030965 Riboflavin + RNA transcription + 0.17946 L-serine + 0.0030965 Siroheme + 0.0030965 sulfate + 0.0030965 Spermidine + 0.001885 minor teichoic acid (acetylgalactosamine glucose phosphate, n=30) + 0.0030965 5,6,7,8-Tetrahydrofolate + 0.0030965 Thiamine diphosphate + 0.21107 L-threonine + 0.047202 L-tryptophan + 0.12068 L-tyrosine + 0.025011 Undecaprenyl diphosphate + 0.090832 UTP + 0.35223 L-valine + 0.0030965 Zinc → 0.025011 Peptidoglycan polymer (n-1 subunits) + 40 ADP + 0.0030965 apoprotein + Produced biomass + 0.0030965 Cobinamide + 0.0030965 5,6-Dimethylbenzimidazole + 40 H+ + 39.9969 phosphate + 0.48461 Diphosphate  (cytoplasm)